Organism: Olea europaea
Source: MapMan bin assignment (PLAZA 5.0)

Genes assigned to this bin (4):
Oeu034420.1, Oeu045260.1, Oeu038393.1, Oeu045259.1

MapMan bin: Multi-process regulation > circadian clock system > morning element regulation > repression factor (CHE)
Identifier: 27.1.5.3
Parent bin: Multi-process regulation > circadian clock system > morning element regulation
